# Carbon fixation in photosynthetic organisms - Roseobacter fucihabitans
KEGG pathway rfu00710
Organism: Roseobacter fucihabitans (Prokaryotes > Bacteria > Alphaproteobacteria > Roseobacter)
Derived from the reference map by orthology, which does not show that the pathway is active here.
Class: Metabolism > Energy metabolism

[CAM (Crassulacean acid metabolism), dark (module M00168, complete in this genome)]
1) Phosphoenolpyruvate + CO2 => Oxaloacetate. Orthophosphate + Oxaloacetate <=> H2O + Phosphoenolpyruvate + CO2 (R00345, EC 4.1.1.31). Catalysed by phosphoenolpyruvate carboxylase: ppc (ROLI_001120).
2) Oxaloacetate => (S)-Malate. (S)-Malate + NAD+ <=> Oxaloacetate + NADH + H+ (R00342, EC 1.1.1.37). Catalysed by malate dehydrogenase: mdh_1 (ROLI_007900).

[CAM (Crassulacean acid metabolism), light (module M00169, complete in this genome)]
1) (S)-Malate <=> Pyruvate + CO2. (S)-Malate + NADP+ <=> Pyruvate + CO2 + NADPH + H+ (R00216, EC 1.1.1.40). Catalysed by malate dehydrogenase (oxaloacetate-decarboxylating)(NADP+): maeB (ROLI_032600), tme (ROLI_043790).
2) Pyruvate => Phosphoenolpyruvate. ATP + Pyruvate + Orthophosphate <=> AMP + Phosphoenolpyruvate + Diphosphate (R00206, EC 2.7.9.1). Catalysed by pyruvate, orthophosphate dikinase: ppdK (ROLI_008590).

[Reductive pentose phosphate cycle (Calvin cycle) (module M00165, partly present)]
1) CO2 + D-Ribulose 1,5-bisphosphate => 3-Phospho-D-glycerate. Reaction R00024. No gene is listed for this step.
2) 3-Phospho-D-glycerate => 3-Phospho-D-glyceroyl phosphate. ATP + 3-Phospho-D-glycerate <=> ADP + 3-Phospho-D-glyceroyl phosphate (R01512, EC 2.7.2.3). Catalysed by phosphoglycerate kinase: pgk (ROLI_010970).
3) 3-Phospho-D-glyceroyl phosphate => D-Glyceraldehyde 3-phosphate. D-Glyceraldehyde 3-phosphate + Orthophosphate + NAD+ <=> 3-Phospho-D-glyceroyl phosphate + NADH + H+ (R01061, EC 1.2.1.12). Catalysed by glyceraldehyde 3-phosphate dehydrogenase (phosphorylating): gapA (ROLI_017170), gap (ROLI_024180), gap1 (ROLI_024190).
4) D-Glyceraldehyde 3-phosphate <=> Glycerone phosphate (R01015, EC 5.3.1.1). Catalysed by triosephosphate isomerase (TIM): tpiA (ROLI_019940).
5) D-Glyceraldehyde 3-phosphate + Glycerone phosphate => D-Fructose 1,6-bisphosphate. D-Fructose 1,6-bisphosphate <=> Glycerone phosphate + D-Glyceraldehyde 3-phosphate (R01068, EC 4.1.2.13). Catalysed by fructose-bisphosphate aldolase, class I: fda (ROLI_023800); fructose-bisphosphate aldolase, class II: fbaA (ROLI_015920).
6) D-Fructose 1,6-bisphosphate => D-Fructose 6-phosphate. D-Fructose 1,6-bisphosphate + H2O <=> D-Fructose 6-phosphate + Orthophosphate (R00762, EC 3.1.3.11). Catalysed by fructose-1,6-bisphosphatase II / sedoheptulose-1,7-bisphosphatase: glpX (ROLI_012850).
7) D-Fructose 6-phosphate + D-Glyceraldehyde 3-phosphate <=> D-Erythrose 4-phosphate + D-Xylulose 5-phosphate (R01067, EC 2.2.1.1). Catalysed by transketolase: tktA (ROLI_019700).
8) D-Erythrose 4-phosphate + Glycerone phosphate => Sedoheptulose 1,7-bisphosphate. Sedoheptulose 1,7-bisphosphate <=> Glycerone phosphate + D-Erythrose 4-phosphate (R01829, EC 4.1.2.13). Catalysed by fructose-bisphosphate aldolase, class I: fda; fructose-bisphosphate aldolase, class II: fbaA.
9) From the product of step 7: D-Erythrose 4-phosphate + D-Fructose 6-phosphate => Sedoheptulose 7-phosphate + D-Glyceraldehyde 3-phosphate. Sedoheptulose 7-phosphate + D-Glyceraldehyde 3-phosphate <=> D-Erythrose 4-phosphate + D-Fructose 6-phosphate (R08575, EC 2.2.1.2). Catalysed by transaldolase: tal (ROLI_026360).
10) From the product of step 8: Sedoheptulose 1,7-bisphosphate => Sedoheptulose 7-phosphate. Sedoheptulose 1,7-bisphosphate + H2O <=> Sedoheptulose 7-phosphate + Orthophosphate (R01845, EC 3.1.3.11, 3.1.3.37). Catalysed by fructose-1,6-bisphosphatase II / sedoheptulose-1,7-bisphosphatase: glpX.
11) Sedoheptulose 7-phosphate + D-Glyceraldehyde 3-phosphate <=> D-Ribose 5-phosphate + D-Xylulose 5-phosphate (R01641, EC 2.2.1.1). Catalysed by transketolase: tktA.
12) D-Ribose 5-phosphate <=> D-Ribulose 5-phosphate (R01056, EC 5.3.1.6). Catalysed by ribose 5-phosphate isomerase A: rpiA (ROLI_008300).
13) From the product of step 11: D-Xylulose 5-phosphate => D-Ribulose 5-phosphate. D-Ribulose 5-phosphate <=> D-Xylulose 5-phosphate (R01529, EC 5.1.3.1). Catalysed by ribulose-phosphate 3-epimerase: rpe (ROLI_031500).
14) D-Ribulose 5-phosphate => D-Ribulose 1,5-bisphosphate. Reaction R01523. No gene is listed for this step.

[Further reactions]
  Oxaloacetate => Phosphoenolpyruvate. ATP + Oxaloacetate <=> ADP + Phosphoenolpyruvate + CO2 (R00341, EC 4.1.1.49). Catalysed by phosphoenolpyruvate carboxykinase (ATP): pckA (ROLI_004900).

[Modules complete in this genome]
  CAM (Crassulacean acid metabolism), dark (M00168)
  CAM (Crassulacean acid metabolism), light (M00169)
